Cell wall organisation > cutin and suberin > cuticular lipid formation > very-long-chain fatty acyl omega-hydroxylase (CYP86B)
Triticum aestivum, MapMan bin assignment (PLAZA 5.0)

Identifier: 21.9.1.3
Parent bin: Cell wall organisation > cutin and suberin > cuticular lipid formation

Genes assigned to this bin (4):
LOC123181127, LOC123046509, LOC123167513, LOC123122012
